L-threonine biosynthesis in Pseudoflavonifractor capillosus ATCC 29799

Class: Amino-acid biosynthesis. Proteins placed by automatic annotation (unreviewed entries).

Sub-pathway: L-threonine from L-aspartate
Step 1 of 5: aspartate kinase (EC 2.7.2.4). Genes: BACCAP_04196 (A6P129)
  L-aspartate + ATP = 4-phospho-L-aspartate + ADP [RHEA:23776]
Step 3 of 5: homoserine dehydrogenase (EC 1.1.1.3). Genes: BACCAP_04197 (A6P130)
  L-homoserine + NADP(+) = L-aspartate 4-semialdehyde + NADPH + H(+) [RHEA:15761]
Step 5 of 5: threonine synthase (EC 4.2.3.1). Genes: thrC (BACCAP_01922, A6NUN8)
  O-phospho-L-homoserine + H2O = L-threonine + phosphate [RHEA:10840]
